Organism: Solanum pennellii
Source: SpennelliiCyc enzyme list, placed on PMN pathways by enzyme name (computationally predicted pathway/genome database)

Steps:
1. fumarate + H2O <=> (S)-malate (EC 4.2.1.2)
   enzyme: fumarase C, encoded by Sopen09g030240
   follows step 13
2. a 2,3,4-saturated fatty acid + coenzyme A + ATP => a 2,3,4-saturated fatty acyl CoA + diphosphate + AMP (EC 6.2.1)
   no enzyme is linked to this step in the database
3. a 2,3,4-saturated fatty acyl CoA + dioxygen => a (2E)-2-enoyl-CoA + hydrogen peroxide (EC 1.3.3.6)
   enzyme: acyl-CoA oxidase, encoded by Sopen08g026880, Sopen08g026890, Sopen10g003980, Sopen10g028240, Sopen04g024690, Sopen10g034670
4. a (2E)-2-enoyl-CoA + H2O <=> a 2,3,4-saturated (3S)-3-hydroxyacyl-CoA (EC 4.2.1.17)
   enzyme: enoyl-CoA hydratase, encoded by Sopen07g008470, Sopen07g023270, Sopen01g050990, Sopen01g051000, Sopen12g034110, Sopen08g022260, Sopen08g022270, Sopen01g028270, Sopen01g036430, Sopen01g037900, Sopen05g023470, Sopen12g003160, Sopen06g003930
5. a 2,3,4-saturated (3S)-3-hydroxyacyl-CoA + NAD+ <=> a 2,3,4-saturated 3-oxoacyl-CoA + NADH + H+ (EC 1.1.1.35)
   enzyme: 3-hydroxyacyl-CoA dehydrogenase, encoded by Sopen07g008470, Sopen12g034110, Sopen08g022260, Sopen08g022270, Sopen01g028270, Sopen12g003160, Sopen06g003930
6. a 2,3,4-saturated 3-oxoacyl-CoA + coenzyme A => a 2,3,4-saturated fatty acyl CoA + acetyl-CoA (EC 2.3.1.16)
   enzyme: Acetyl-CoA C-acyltransferase, encoded by Sopen09g024860, Sopen09g034400, Sopen06g008690
7. acetyl-CoA + H2O + oxaloacetate => citrate + coenzyme A + H+ (EC 2.3.3.3, 2.3.3.16, 2.3.3.1)
   enzyme: citrate synthase, encoded by Sopen07g029210, Sopen01g033350, Sopen12g006360
   follows step 12
8. citrate <=> cis-aconitate + H2O (EC 4.2.1.3)
   enzyme: aconitase, encoded by Sopen07g025970, Sopen12g001810
9. cis-aconitate + H2O <=> D-threo-isocitrate (EC 4.2.1.3)
   enzyme: aconitase, encoded by Sopen07g025970, Sopen12g001810
10. D-threo-isocitrate => glyoxylate + succinate (EC 4.1.3.1)
   enzyme: isocitrate lyase, encoded by Sopen07g026110
11. acetyl-CoA + H2O + glyoxylate => H+ + (S)-malate + coenzyme A (EC 2.3.3.9)
   enzyme: malate synthase A, encoded by Sopen03g030270, Sopen03g030280, Sopen03g030290
12. (S)-malate + NAD+ <=> oxaloacetate + NADH + H+ (EC 1.1.1.37)
   enzyme: malate dehydrogenase, encoded by Sopen12g023110, Sopen01g048850, Sopen02g014570, Sopen07g030880, Sopen08g020180, Sopen03g019880, Sopen09g033050, Sopen09g034050, Sopen03g034980, Sopen03g039820, Sopen11g003850, Sopen01g036440, Sopen05g028500, Sopen12g003380, Sopen12g005970
13. an electron-transfer quinone + succinate [in] <=> an electron-transfer quinol + fumarate [in] (EC 1.3.5.1; location: inner membrane (sensu Gram-negative Bacteria))
   enzyme: succinate dehydrogenase, encoded by Sopen06g029740, Sopen06g030300, Sopen12g030800, Sopen02g030040, Sopen02g037280, Sopen02g038310, Sopen09g009690, Sopen04g024860, Sopen04g024870, Sopen04g032790, Sopen11g029460
   follows step 10
14. oxaloacetate + ATP <=> CO2 + phosphoenolpyruvate + ADP (EC 4.1.1.49)
   enzyme: phosphoenolpyruvate carboxykinase (ATP), encoded by Sopen12g030140, Sopen12g030150, Sopen12g030160, Sopen04g005040, Sopen04g005050, Sopen04g030640, Sopen04g030650, Sopen05g033510
   follows step 12

Genes (66): Sopen09g030240, Sopen08g026880, Sopen08g026890, Sopen10g003980, Sopen10g028240, Sopen04g024690, Sopen10g034670, Sopen07g008470, Sopen07g023270, Sopen01g050990, Sopen01g051000, Sopen12g034110, Sopen08g022260, Sopen08g022270, Sopen01g028270, Sopen01g036430, Sopen01g037900, Sopen05g023470, Sopen12g003160, Sopen06g003930, Sopen09g024860, Sopen09g034400, Sopen06g008690, Sopen07g029210, Sopen01g033350, Sopen12g006360, Sopen07g025970, Sopen12g001810, Sopen07g026110, Sopen03g030270, Sopen03g030280, Sopen03g030290, Sopen12g023110, Sopen01g048850, Sopen02g014570, Sopen07g030880, Sopen08g020180, Sopen03g019880, Sopen09g033050, Sopen09g034050, Sopen03g034980, Sopen03g039820, Sopen11g003850, Sopen01g036440, Sopen05g028500, Sopen12g003380, Sopen12g005970, Sopen06g029740, Sopen06g030300, Sopen12g030800, Sopen02g030040, Sopen02g037280, Sopen02g038310, Sopen09g009690, Sopen04g024860, Sopen04g024870, Sopen04g032790, Sopen11g029460, Sopen12g030140, Sopen12g030150, Sopen12g030160, Sopen04g005040, Sopen04g005050, Sopen04g030640, Sopen04g030650, Sopen05g033510

Pathway name: superpathway of glyoxylate cycle and fatty acid degradation

Identifier: PWY-561
Pathway class: Generation of Precursor Metabolites and Energy
Sub-pathways: glyoxylate cycle; fatty acid β-oxidation II (peroxisome)
Linked pathways: phosphoenolpyruvate -> gluconeogenesis I
Evidence in the reference record: computational

Summary (from the reference record of this pathway):
General Information: This superpathway links the conversion of fatty acids to carbohydrates. The conversion via glyoxylate cycle has been studied primarily in oil seed plants such as castor bean, peanut, sunflower, oilseed rape and the model plant Arabidopsis thaliana where lipids rather than carbohydrates are the major seed storage reserve. In this process fatty acids are converted to soluble carbohydrates, normally sucrose, which is subsequently translocated from lipid storage cells such as seed endosperm to growing seedlings. In some oilseed plants, such as Arabidopsis, which store lipids mainly in cotyledons of embryo instead of in endosperms, the conversion of lipids to sucrose for translocation is less significant. Some evidence suggests that stored lipids are involved in respiration by filling in the TCA cycle with intermediate products of the glyoxylate cycle [PMID 11173291]. At the onset of seed germination, lipids are broken down to fatty acids in the lipid bodies. The derived fatty acids then enter the glyoxysomes, which are specialized form of peroxisomes only present temporarily during seed germination. Within the glyoxysomes, fatty acids are broken down to Acetyl-CoA through fatty acid β-oxidation II (core pathway). Acetyl-CoA then enters the glyoxylate cycle. The net result of the glyoxylate cycle is the conversion of two molecules of acetyl-CoA to one succinate molecule. Succinate is believed to diffuse out of the glyoxysome and is converted to malate in the mitochondrion by sharing some same reactions of the TCA cycle. In the cytosol, malate is further converted to oxaloacetate and enters the gluconeogenesis pathway to produce glucose and ultimately sucrose.
